Lipoprotein biosynthesis (N-acyl transfer) in Vreelandella sedimenti

Class: Protein modification. Proteins placed by automatic annotation (unreviewed entries).

Member: apolipoprotein N-acyltransferase (EC 2.3.1.269). Genes: lnt (HZU72_06775, A0A7Z0N715), lnt (HZU72_15790, A0A7Z0N9G9)
  N-terminal S-1,2-diacyl-sn-glyceryl-L-cysteinyl-[lipoprotein] + a glycerophospholipid = N-acyl-S-1,2-diacyl-sn-glyceryl-L-cysteinyl-[lipoprotein] + a 2-acyl-sn-glycero-3-phospholipid + H(+) [RHEA:48228]
